Organism: Photobacterium halotolerans. Proteins placed by automatic annotation (unreviewed entries).

Sub-pathway: dTMP from thymine
Step 1 of 2: thymidine phosphorylase (EC 2.4.2.4); pyrimidine-nucleoside phosphorylase (EC 2.4.2.2). Genes: deoA (KY46_02120, A0A0F5VHI4)
  thymidine + phosphate = 2-deoxy-alpha-D-ribose 1-phosphate + thymine [RHEA:16037]

Pathway: dTMP biosynthesis via salvage pathway (pyrimidine metabolism) in Photobacterium halotolerans.
